A KEGG organism pathway
Organism: Natranaeroarchaeum sulfidigenes (Prokaryotes > Archaea > Methanobacteriota > Natranaeroarchaeum)
Genes are placed on KEGG's reference pathway by orthology. The organism may not use every step.

Reaction sequence 1 (genes listed for only part of it)
Step 1: Acetyl-CoA <=> Acetoacetyl-CoA. 2 Acetyl-CoA <=> CoA + Acetoacetyl-CoA (R00238, EC 2.3.1.16, 2.3.1.9). Catalysed by acetyl-CoA C-acetyltransferase: paaJ (AArcS_0621), paaJ3 (AArcS_1554).
Step 2: Acetoacetyl-CoA + Acetyl-CoA => (S)-3-Hydroxy-3-methylglutaryl-CoA. (S)-3-Hydroxy-3-methylglutaryl-CoA + CoA <=> Acetyl-CoA + H2O + Acetoacetyl-CoA (R01978, EC 2.3.3.10). Catalysed by hydroxymethylglutaryl-CoA synthase: pksG (AArcS_0740).
Step 3: (S)-3-Hydroxy-3-methylglutaryl-CoA => (R)-Mevalonate. (R)-Mevalonate + CoA + 2 NADP+ <=> (S)-3-Hydroxy-3-methylglutaryl-CoA + 2 NADPH + 2 H+ (R02082, EC 1.1.1.34). Catalysed by hydroxymethylglutaryl-CoA reductase (NADPH): hmg1 (AArcS_3008).
Step 4: (R)-Mevalonate => (R)-5-Phosphomevalonate. ATP + (R)-Mevalonate <=> ADP + (R)-5-Phosphomevalonate (R02245, EC 2.7.1.36). Catalysed by mevalonate kinase: erg12 (AArcS_1352).
Step 5: (R)-5-Phosphomevalonate => trans-Anhydromevalonate 5-phosphate. Reaction R12894. No gene is listed for this step.
Step 6: trans-Anhydromevalonate 5-phosphate => Isopentenyl phosphate. Reaction R12895. No gene is listed for this step.
- Alternative to steps 5-6: (R)-5-Phosphomevalonate => Isopentenyl phosphate. (R)-5-Phosphomevalonate + ATP <=> Isopentenyl phosphate + ADP + Orthophosphate + CO2 (R10561, EC 4.1.1.99). Catalysed by phosphomevalonate decarboxylase: mvd1 (AArcS_1922).
Step 7: From the product of step 3: (R)-Mevalonate => (R)-Mevalonate 3-phosphate. Reaction R10779. No gene is listed for this step.
Step 8: (R)-Mevalonate 3-phosphate => (R)-Mevalonate 3,5-bisphosphate. Reaction R10780. No gene is listed for this step.
Step 9: (R)-Mevalonate 3,5-bisphosphate => Isopentenyl phosphate. Reaction R10781. No gene is listed for this step.
Step 10: Isopentenyl phosphate => Isopentenyl diphosphate. ATP + Isopentenyl phosphate <=> ADP + Isopentenyl diphosphate (R10093, EC 2.7.4.26). Catalysed by isopentenyl phosphate kinase: AArcS_1353.
Step 11: Isopentenyl diphosphate <=> Dimethylallyl diphosphate (R01123, EC 5.3.3.2). Catalysed by isopentenyl-diphosphate Delta-isomerase: lldD (AArcS_2242), idi (AArcS_2969).

Reaction sequence 2
Step 1: Dimethylallyl diphosphate + Isopentenyl diphosphate => Geranyl diphosphate. Dimethylallyl diphosphate + Isopentenyl diphosphate <=> Diphosphate + Geranyl diphosphate (R01658, EC 2.5.1.1). Catalysed by geranylgeranyl diphosphate synthase, type I: ispA (AArcS_1359), ispA3 (AArcS_3037), ispA2 (AArcS_1905).
Step 2: Geranyl diphosphate + Isopentenyl diphosphate => trans,trans-Farnesyl diphosphate. Geranyl diphosphate + Isopentenyl diphosphate <=> Diphosphate + trans,trans-Farnesyl diphosphate (R02003, EC 2.5.1.10). Catalysed by geranylgeranyl diphosphate synthase, type I: ispA, ispA3, ispA2.
Step 3: trans,trans-Farnesyl diphosphate + Isopentenyl diphosphate => Geranylgeranyl diphosphate. trans,trans-Farnesyl diphosphate + Isopentenyl diphosphate <=> Diphosphate + Geranylgeranyl diphosphate (R02061, EC 2.5.1.29). Catalysed by geranylgeranyl diphosphate synthase, type I: ispA, ispA3, ispA2.

Further reactions
- trans,trans-Farnesyl diphosphate => di-trans,poly-cis-Undecaprenyl diphosphate. trans,trans-Farnesyl diphosphate + 8 Isopentenyl diphosphate <=> di-trans,poly-cis-Undecaprenyl diphosphate + 8 Diphosphate (R06447, EC 2.5.1.31). Catalysed by undecaprenyl diphosphate synthase: uppS2 (AArcS_2711).
- trans,trans-Farnesyl diphosphate => all-trans-Octaprenyl diphosphate. trans,trans-Farnesyl diphosphate + 5 Isopentenyl diphosphate <=> all-trans-Octaprenyl diphosphate + 5 Diphosphate (R09248, EC 2.5.1.90). Catalysed by octaprenyl-diphosphate synthase: ispA2.
- Geranylgeranyl diphosphate => tritrans,heptacis-Undecaprenyl diphosphate. Geranylgeranyl diphosphate + 7 Isopentenyl diphosphate <=> 7 Diphosphate + tritrans,heptacis-Undecaprenyl diphosphate (R09730, EC 2.5.1.89). Catalysed by tritrans,polycis-undecaprenyl-diphosphate synthase [geranylgeranyl-diphosphate specific]: uppS (AArcS_0442).

Name of this pathway: Terpenoid backbone biosynthesis - Natranaeroarchaeum sulfidigenes
KEGG pathway hara00900
Class: Metabolism > Metabolism of terpenoids and polyketides

Modules complete in this genome
- C10-C20 isoprenoid biosynthesis, bacteria (M00364)
- C10-C20 isoprenoid biosynthesis, archaea (M00365)
- C5 isoprenoid biosynthesis, mevalonate pathway, archaea (M00849)
